Nucleotides in Labrenzia alexandrii DFL 11
Subsystem of EMBL GEMs Labrenzia alexandrii DFL 11, a genome-scale metabolic model of Labrenzia alexandrii DFL 11. It holds 4 reactions and 3 genes.
The model file names no subsystems; reactions are grouped by the subsystem or pathway that their identifiers have in BiGG, VMH, KEGG or MetaCyc, so a group may be only a fragment of its pathway.

reaction | equation | compartment | EC | gene rule | PMID
ADKd: Adenylate kinase (d form) | DAMP + DATP <-> 2 DADP | cytosol | - | WP_040450743.1 | -
CPK1: Adenylate kinase | CMP + CTP <-> 2 CDP | cytosol | - | WP_040450743.1 | -
CYTK2_1: Adenylate kinase | CTP + DCMP <-> CDP + DCDP | cytosol | - | WP_040450743.1 | -
SADT: Sulfate adenylyltransferase | ATP + H+ + Sulfate -> Adenosine 5'-phosphosulfate + Diphosphate | cytosol | 2.7.7.4 | WP_008190436.1 and WP_055674151.1 | -

Genes: WP_040450743.1, WP_008190436.1, WP_055674151.1